Organism: Marinobacterium mangrovicola. Proteins placed by automatic annotation (unreviewed entries).

Sub-pathway: iminoaspartate from L-aspartate (oxidase route)
Step 1 of 1: L-aspartate oxidase (EC 1.4.3.16). Genes: CLV83_4224 (A0A4R1G9H0)
  L-aspartate + O2 = iminosuccinate + H2O2 [RHEA:25876]

Sub-pathway: nicotinate D-ribonucleotide from quinolinate
Step 1 of 1: nicotinate-nucleotide diphosphorylase (carboxylating) (EC 2.4.2.19). Genes: CLV83_3621 (A0A4R1GCB4), CLV83_0135 (A0A4R1H445)
  nicotinate beta-D-ribonucleotide + CO2 + diphosphate = quinolinate + 5-phospho-alpha-D-ribose 1-diphosphate + 2 H(+) [RHEA:12733]

Sub-pathway: deamido-NAD(+) from nicotinate D-ribonucleotide
Step 1 of 1: nicotinate-nucleotide adenylyltransferase (EC 2.7.7.18). Genes: nadD (CLV83_2856, A0A4R1GGS9)
  nicotinate beta-D-ribonucleotide + ATP + H(+) = deamido-NAD(+) + diphosphate [RHEA:22860]

Sub-pathway: NAD(+) from deamido-NAD(+) (L-Gln route)
Step 1 of 1: NAD(+) synthase (glutamine-hydrolyzing) (EC 6.3.5.1). Genes: nadE (CLV83_2874, A0A4R1GG79)
  deamido-NAD(+) + L-glutamine + ATP + H2O = L-glutamate + AMP + diphosphate + NAD(+) + H(+) [RHEA:24384]

Not placed at a step:
Other members. Genes: CLV83_0933 (A0A4R1GL09)

Pathway: NAD(+) biosynthesis (cofactor biosynthesis) in Marinobacterium mangrovicola.
